One subsystem of EMBL GEMs Actinobacillus suis ATCC 33415, a genome-scale metabolic model of Actinobacillus suis ATCC 33415: 40 reactions and 33 genes.
The model file names no subsystems; reactions are grouped by the subsystem or pathway that their identifiers have in BiGG, VMH, KEGG or MetaCyc, so a group may be only a fragment of its pathway.

1. Calcium / sodium antiporter (1:1)
   Calcium [cytosol] + Sodium [periplasm] <-> Sodium [cytosol] + Calcium [periplasm]
   Genes: ASU1_RS11330

2. Cuprous Oxidase (Cu+1), EC 1.16.3
   4 Cu+ + 4 H+ + O2 -> 4 Cu2+ + 2 H2O  (periplasm)
   Genes: ASU1_RS04565

3. Copper transport in via permease (no H+)
   Cu2+ [periplasm] -> Cu2+ [cytosol]
   Genes: ASU1_RS06830

4. Copper (Cu+2) ABC transporter (periplasm), EC 3.6.3.4
   ATP [cytosol] + Cu2+ [cytosol] + H2O [cytosol] -> ADP [cytosol] + H+ [cytosol] + Phosphate [cytosol] + Cu2+ [periplasm]
   Genes: WP_039195731.1

5. Ferric-dicitrate transport via ABC system (periplasm)
   ATP [cytosol] + H2O [cytosol] + Fe(III)hydroxamate [periplasm] -> ADP [cytosol] + Fe(III)hydroxamate [cytosol] + H+ [cytosol] + Phosphate [cytosol]
   Genes: ASU1_RS11470 and fhuB and ASU1_RS11475

6. Fe(III)hydroxamate reductase
   2 Fe(III)hydroxamate + Reduced riboflavin -> 2 Fe2+ + 2 Fe(III)hydoxamate, unloaded + 2 H+ + Riboflavin  (cytosol)

7. Iron (Fe+2) transport out via proton antiport (periplasm)
   Fe2+ [cytosol] + H+ [periplasm] -> H+ [cytosol] + Fe2+ [periplasm]
   Genes: ASU1_RS03820

8. Iron (II) transport via ABC system (periplasm)
   ATP [cytosol] + H2O [cytosol] + Fe2+ [periplasm] -> ADP [cytosol] + Fe2+ [cytosol] + H+ [cytosol] + Phosphate [cytosol]
   Genes: era

9. Iron (+2) transport in via permease (no H+)
   Fe2+ [periplasm] -> Fe2+ [cytosol]
   Genes: ASU1_RS06830

10. Ferroxidase, EC 1.16.3.1
   4 Fe2+ + 4 H+ + O2 -> 4 Fe3+ + 2 H2O  (periplasm)
   Genes: ASU1_RS04565

11. Fe(III)hydroxamate unloaded secretion
   Fe(III)hydoxamate, unloaded [cytosol] + H+ [periplasm] -> H+ [cytosol] + Fe(III)hydoxamate, unloaded [periplasm]

12. Fe(III)hydroxamate unloaded secretion (extracellular)
   Fe(III)hydoxamate, unloaded [periplasm] + H+ [periplasm] -> H+ [cytosol] + Fe(III)hydoxamate, unloaded [extracellular space]

13. Fe-enterobactin transport via ABC system (periplasm), EC 3.6.3.34
   ATP [cytosol] + H2O [cytosol] + Fe-enterobactin [periplasm] -> ADP [cytosol] + Fe-enterobactin [cytosol] + H+ [cytosol] + Phosphate [cytosol]

14. Fe-enterobactin reduction (Fe(III)-unloading)
   2 Fe-enterobactin + Reduced riboflavin -> 2 Enterochelin + 2 Fe2+ + 2 H+ + Riboflavin  (cytosol)

15. Enterochelin Esterase, EC 3.1.1
   Enterochelin + 3 H2O -> 3 2,3-dihydroxybenzoylserine + 3 H+  (cytosol)

16. Enterochelin transport (secretion periplasm)
   Enterochelin [periplasm] + H+ [periplasm] -> H+ [cytosol] + Enterochelin [extracellular space]
   Genes: pstS

17. Ferrioxamine Fe III reduction and offloading
   Reduced riboflavin + 2 Ferrioxamine-B-fe -> 2 Fe2+ + 2 H+ + Riboflavin + 2 Ferrioxamine-B  (cytosol)

18. Magnesium (+2) transport in via diffusion
   Magnesium [periplasm] -> Magnesium [cytosol]
   Genes: corA

19. Molybdate transport via ABC system (periplasm), EC 3.6.3.29
   ATP [cytosol] + H2O [cytosol] + Molybdate [periplasm] -> ADP [cytosol] + H+ [cytosol] + Molybdate [cytosol] + Phosphate [cytosol]
   Genes: modC and modB and modA

20. Nitrious oxide transport (diffusion)
   Nitrous oxide [periplasm] <-> Nitrous oxide [cytosol]
   Genes: none (spontaneous)

21. Sodium proton antiporter (H:NA is 1.5) (periplasm)
   2 Sodium [cytosol] + 3 H+ [periplasm] -> 3 H+ [cytosol] + 2 Sodium [periplasm]
   Genes: nhaB

22. Sodium proton antiporter (H:NA is 2) (periplasm)
   Sodium [cytosol] + 2 H+ [periplasm] -> 2 H+ [cytosol] + Sodium [periplasm]
   Genes: nhaA

23. Sodium transport out via proton antiport (cytoplasm to periplasm)
   Sodium [cytosol] + H+ [periplasm] -> H+ [cytosol] + Sodium [periplasm]
   Genes: ASU1_RS01605 or ASU1_RS09135

24. Ammonia reversible transport (periplasm)
   Ammonium [periplasm] <-> Ammonium [cytosol]
   Genes: none (spontaneous)

25. O2 transport via diffusion (periplasm)
   O2 [periplasm] <-> O2 [cytosol]
   Genes: none (spontaneous)

26. Phosphate transport via ABC system (uptake, periplasm), EC 3.6.3.27
   ATP [cytosol] + H2O [cytosol] + Phosphate [periplasm] -> ADP [cytosol] + H+ [cytosol] + 2 Phosphate [cytosol]
   Genes: pstS and pstC and pstA and pstB

27. Thiosulfate transport via ABC system (periplasm), EC 3.6.3.25
   ATP [cytosol] + H2O [cytosol] + Thiosulfate [periplasm] -> ADP [cytosol] + H+ [cytosol] + Phosphate [cytosol] + Thiosulfate [cytosol]
   Genes: ASU1_RS07825 and cysT and cysW and ASU1_RS07840

28. Cadmium (Cd+2) transport out via proton antiport (periplasm)
   Cadmium [cytosol] + H+ [periplasm] -> H+ [cytosol] + Cadmium [periplasm]
   Genes: ASU1_RS03820

29. Cadmium (+2) transport in via permease (no H+)
   Cadmium [periplasm] -> Cadmium [cytosol]
   Genes: ASU1_RS06830

30. Cobalt (Co+2) transport out via proton antiport (periplasm)
   Co2+ [cytosol] + H+ [periplasm] -> H+ [cytosol] + Co2+ [periplasm]
   Genes: ASU1_RS03820

31. Cobalt transport in via permease (no H+)
   Co2+ [periplasm] -> Co2+ [cytosol]
   Genes: corA or ASU1_RS06830

32. Potassium transport in via proton symport (periplasm)
   H+ [periplasm] + Potassium [periplasm] -> H+ [cytosol] + Potassium [cytosol]
   Genes: trkA or (ASU1_RS04800 and trkA) or (trkA and ASU1_RS10430) or (ASU1_RS04800 and trkA and ASU1_RS10430)

33. Potassium transport out via proton antiport (periplasm)
   Potassium [cytosol] + H+ [periplasm] -> H+ [cytosol] + Potassium [periplasm]
   Genes: ASU1_RS09040 or ASU1_RS09135 or ASU1_RS01095

34. Manganese (Mn+2) transport out via proton antiport (periplasm)
   Mn2+ [cytosol] + H+ [periplasm] -> H+ [cytosol] + Mn2+ [periplasm]
   Genes: ASU1_RS03820

35. Manganese transport in via permease (no H+)
   Mn2+ [periplasm] -> Mn2+ [cytosol]
   Genes: ASU1_RS06830

36. Nickle (Ni+2) transport out via proton antiport (periplasm)
   Nickel [cytosol] + H+ [periplasm] -> H+ [cytosol] + Nickel [periplasm]
   Genes: ASU1_RS03820

37. Nickel (+2) transport in via permease (no H+)
   Nickel [periplasm] -> Nickel [cytosol]
   Genes: corA

38. Zinc (Zn+2) transport out via proton antiport (periplasm)
   Zinc [cytosol] + H+ [periplasm] -> H+ [cytosol] + Zinc [periplasm]
   Genes: ASU1_RS03820

39. Zinc transport in via permease (no H+)
   Zinc [periplasm] -> Zinc [cytosol]
   Genes: ASU1_RS06830

40. Zinc (Zn+2) transport via ABC system (periplasm), EC 3.6.3.5
   ATP [cytosol] + H2O [cytosol] + Zinc [periplasm] -> ADP [cytosol] + H+ [cytosol] + Phosphate [cytosol] + Zinc [cytosol]
   Genes: znuB and znuC and znuA

Subsystem: Inorganic Ion Transport and Metabolism